# gyrate atrophy pathway

Organism: Sus scrofa
Source: Rat Genome Database Pathway Ontology annotations
Evidence codes: ISO sequence orthology

A progressive atrophy of the choroid and retina resulting from alterations in amino acid metabolic pathways involving ornithine aminotransferase enzyme.

Genes annotated directly: ISO from SMPDB (20):
- ALDH4A1 (aldehyde dehydrogenase 4 family member A1)
- ARG1 (arginase 1)
- ASL (argininosuccinate lyase)
- GOT1 (glutamic-oxaloacetic transaminase 1)
- SLC25A15 (solute carrier family 25 member 15)
- OTC (ornithine transcarbamylase)
- GAMT (guanidinoacetate N-methyltransferase)
- PRODH (proline dehydrogenase 1)
- ASS1 (argininosuccinate synthase 1)
- P4HA3 (prolyl 4-hydroxylase subunit alpha 3)
- CPS1 (carbamoyl-phosphate synthase 1)
- NOS1 (nitric oxide synthase 1)
- CKB (creatine kinase B)
- RARS2 (arginyl-tRNA synthetase 2, mitochondrial)
- EPRS1 (glutamyl-prolyl-tRNA synthetase 1)
- GATM (glycine amidinotransferase)
- OAT (ornithine aminotransferase)
- PYCR2 (pyrroline-5-carboxylate reductase 2)
- DAO (D-amino acid oxidase)
- GLUD1 (glutamate dehydrogenase 1)

Identifier: PW:0001807
Parent terms: is a sensory system disease pathway
